MapMan bin: Nutrient uptake > metal homeostasis > copper
Species: Malus domestica
Database: MapMan bin assignment (PLAZA 5.0)
Identifier: 25.4.3
Parent bin: Nutrient uptake > metal homeostasis
Child terms with annotated genes: Nutrient uptake > metal homeostasis > copper > regulation (5); Nutrient uptake > metal homeostasis > copper > uptake transport (14)

Nutrient uptake > metal homeostasis > copper > regulation (5):
MD01G1133500, MD13G1175800, MD14G1086500, MD14G1086600, MD16G1177600

Nutrient uptake > metal homeostasis > copper > uptake transport (14):
- MD04G1140500
- MD10G1019100
- MD11G1090600
- MD12G1156000
- MD03G1082600
- MD15G1048000
- MD12G1155800
- MD07G1250000
- MD08G1045600
- MD08G1044900
- MD12G1155900
- MD02G1255400
- MD07G1066200
- MD04G1140400
